Gene expression (Transcription)

Organism: Dictyostelium discoideum
Source: Reactome R-DDI-74160; GO: DNA-templated transcription (GO:0006351)

Inferred computationally, by protein orthology, from the curated human pathway; names of forms and residue numbers follow that pathway's proteins.

Sub-pathways:
- RNA Polymerase III Transcription
- Epigenetic regulation of gene expression
- Transcription from mitochondrial promoters
- RNA Polymerase I Transcription
- RNA Polymerase II Transcription

Genes (sub-pathways included) (195): DDB_G0267588, DDB_G0268678, DDB_G0269440, DDB_G0269778, DDB_G0270446, DDB_G0271690, DDB_G0271754, DDB_G0272056, DDB_G0272440, DDB_G0272638, DDB_G0274687, DDB_G0274833, DDB_G0274953, DDB_G0275005, DDB_G0275113, DDB_G0275127, DDB_G0277375, DDB_G0277383, DDB_G0277611, DDB_G0278479, DDB_G0278963, DDB_G0279179, DDB_G0279223, DDB_G0279251, DDB_G0279427, DDB_G0279565, DDB_G0279719, DDB_G0280143, DDB_G0280283, DDB_G0280377, DDB_G0280527, DDB_G0281363, DDB_G0283567, DDB_G0284195, DDB_G0284217, DDB_G0284577, DDB_G0285095, DDB_G0285269, DDB_G0285635, DDB_G0286115, DDB_G0286199, DDB_G0286481, DDB_G0287279, DDB_G0287727, DDB_G0288277, DDB_G0288665, DDB_G0288795, DDB_G0289199, DDB_G0289587, DDB_G0290591, DDB_G0291015, DDB_G0291948, DDB_G0292160, DDB_G0292190, DDB_G0293830, DG1040, E2F, H2AX, H2AZ, H2Av1, H2Av2, H2Av3, H2Bv3, H4a, PIPkinA, PLK, TAF12, TFIIIA, TFIIIC3, atr1, bdp1, brf1, btg, casK, cdc25, cdk7, cdk9-2, cnot11, csnk2b, cycH, cycK, dyrk2, fhkD, fttB, g6pd-1, gpi, gsr, gtf2a1, gtf2a2, gtf2b, gtf2e1-1, gtf2e2, gtf2f1, gtf2f2, gtf2h1, gtf2h2, gtf2h3, gtf2h4, gtf2h5, gtf3c5, hcpA, ints1, ints11, ints2, ints3, ints4, ints6, ints7, ints9, lrrA, lst8, mapbpip, mnat1, mrkB, mybL, ncbp1, ncbp2, nek1, nek3, nek4, nhp6, pcf11, pdkA, piaA, pinA, pkbA, polr1a, polr1b, polr1c, polr1e, polr2a, polr2b, polr2c, polr2d, polr2e, polr2f, polr2g, polr2h, polr2j, polr2k, polr2l, polr3a, polr3b, polr3c, polr3d, polr3f, polr3h-1, prdx4, prkab, prkag, rabggta, rabggtb, ragA, ragC, raptor, rbbE, repB, repD, rheb, ripA, rpa12, rpa43, rpb9, rpc5, rpc9, rpkA, rpmA, set1, slbp, slmo, snfA, snrpD3, snrpE, snrpG, snrpb, snrpf, spt16, spt4, spt5, ssrp1, ssu72, taf1, taf11, taf13, taf2, taf5, taf6, taf7, taf9, tbpA, tcea1, tceb1, tfdp2, tor, wdr5